Pyrimidine degradation in Syntrophomonas wolfei sub wolfei Goettingen G311

Genome GCF_000014725.1 (Clostridia); 2 of 7 orthologous groups present.

- PncA, Ureidoacrylate amidohydrolase (COG1335; EC 3.5.1.110): SWOL_RS06245 (WP_011640627.1, 182 aa)
- NfnB, Malonic semialdehyde reductase (COG0778; EC 1.1.1.298): SWOL_RS07890 (WP_011640925.1, 191 aa), SWOL_RS11185 (WP_011641546.1, 190 aa)
Not found in this genome: SsuD (COG2141), RidA (COG0251), YdfG (COG4221), RutF (COG1853), UraA (COG2233)
